EMBL GEMs Wenyingzhuangia fucanilytica CZ1127: Murein Biosynthesis
Organism: Wenyingzhuangia fucanilytica CZ1127
9 reactions and 4 genes.
The model file names no subsystems; reactions are grouped by the subsystem or pathway that their identifiers have in BiGG, VMH, KEGG or MetaCyc, so a group may be only a fragment of its pathway.

- H2O + Two linked disacharide pentapeptide and tripeptide murein units (uncrosslinked, middle of chain) → D-Alanine + Two linked disacharide tetrapeptide and tripeptide murein units (uncrosslinked, middle of chain) in the periplasm. Murein D,D-carboxypeptidase (murein5p3p) (periplasm) (EC 3.4.16.4), no gene assigned.
- 2 Undecaprenyl-diphospho-N-acetylmuramoyl-(N-acetylglucosamine)-L-ala-D-glu-meso-2,6-diaminopimeloyl-D-ala-D-ala [cytosol] → 2 H+ [cytosol] + 2 Undecaprenyl diphosphate [cytosol] + Two linked disacharide pentapeptide murein units (uncrosslinked, middle of chain) [periplasm]. Murein polymerizing transglycosylase, encoded by WP_068828092.1 or WP_083194408.1 or WP_083194640.1.
- Two linked disacharide pentapeptide murein units (uncrosslinked, middle of chain) → D-Alanine + Two disacharide linked murein units, pentapeptide crosslinked tetrapeptide (A2pm->D-ala) (middle of chain) in the periplasm. Murein crosslinking transpeptidase 1A:(A2pm->D-ala) (periplasm), encoded by WP_068824190.1 or WP_068828092.1 or WP_083194640.1.
- H2O + Two disacharide linked murein units, pentapeptide crosslinked tetrapeptide (A2pm->D-ala) (middle of chain) → D-Alanine + Two disacharide linked murein units, tetrapeptide corsslinked tetrapeptide (A2pm->D-ala) (middle of chain) in the periplasm. Murein D,D-carboxypeptidase (murein5px4p) (periplasm) (EC 3.4.16.4), no gene assigned.
- Two linked disacharide pentapeptide murein units (uncrosslinked, middle of chain) → D-Alanyl-D-alanine + Two disacharide linked murein units, pentapeptide corsslinked tripeptide (A2pm->A2pm) (middle of chain) in the periplasm. Murein crosslinking transpeptidase 1B:(A2pm->A2pm) (periplasm), encoded by WP_068824190.1 or WP_068828092.1 or WP_083194640.1.
- H2O + Two disacharide linked murein units, pentapeptide corsslinked tripeptide (A2pm->A2pm) (middle of chain) → D-Alanyl-D-alanine + Two disacharide linked murein units, tripeptide crosslinked tripeptide (A2pm->A2pm) (middle of chain) in the periplasm. Murein L,D-carboxypeptidase (murein5px3p) (periplasm) (EC 3.4.17.13), no gene assigned.
- Undecaprenyl-diphospho-N-acetylmuramoyl-(N-acetylglucosamine)-L-ala-D-glu-meso-2,6-diaminopimeloyl-D-ala-D-ala [cytosol] + Two linked disacharide pentapeptide murein units (uncrosslinked, middle of chain) [periplasm] → H+ [cytosol] + Undecaprenyl diphosphate [cytosol] + Three linked disacharide pentapeptide murein units (uncrosslinked, middle of chain) [periplasm]. Murein polymerizing transglycosylase 2 (three linked units), encoded by WP_068828092.1 or WP_083194640.1.
- Three linked disacharide pentapeptide murein units (uncrosslinked, middle of chain) → 2 D-Alanine + Three disacharide linked murein units (pentapeptide crosslinked tetrapeptide (A2pm->D-ala) tetrapeptide corsslinked tetrapeptide (A2pm->D-ala)) (middle of chain) in the periplasm. Murein crosslinking transpeptidase 1A:(A2pm->D-ala) (periplasm), encoded by WP_068824190.1 or WP_068828092.1 or WP_083194640.1.
- H2O + Three disacharide linked murein units (pentapeptide crosslinked tetrapeptide (A2pm->D-ala) tetrapeptide corsslinked tetrapeptide (A2pm->D-ala)) (middle of chain) → D-Alanine + Three disacharide linked murein units (tetrapeptide crosslinked tetrapeptide (A2pm->D-ala) & tetrapeptide corsslinked tetrapeptide (A2pm->D-ala)) (middle of chain) in the periplasm. Murein D,D-carboxypeptidase (murein5px4px4p) (periplasm) (EC 3.4.16.4), no gene assigned.

Genes: WP_068824190.1, WP_068828092.1, WP_083194640.1, WP_083194408.1